One subsystem of EMBL GEMs Nitrospina gracilis 3 211, a genome-scale metabolic model of Nitrospina gracilis 3 211: 6 reactions and 4 genes.
The model file names no subsystems; reactions are grouped by the subsystem or pathway that their identifiers have in BiGG, VMH, KEGG or MetaCyc, so a group may be only a fragment of its pathway.

reaction | equation | compartment | EC | gene rule | PMID
Flavodoxin : nadp reductase | 2 Flavodoxin reduced + H+ + NADH + 2 NADP+ <-> 2 Flavodoxin semi oxidized + NAD+ + 2 NADPH | cytosol | - | - | -
NAD:FAD oxidoreductase | FADH2 + 2 NAD+ + Ferredoxin (reduced form 4:2) <-> FAD + 2 NADH + Ferredoxin (oxidized form 4:2) | cytosol | - | WP_005006840.1 and WP_005006853.1 | -
Cytochrome-c oxidase (2 protons translocated) periplasm | 4 H+ [cytosol] + 0.5 O2 [cytosol] + 2 Ferrocytochrome C [cytosol] -> H2O [cytosol] + 2 H+ [periplasm] + 2 Ferricytochrome c [cytosol] | several | 1.9.3.1 | - | -
Cytochrome b Cytochrome c electron transfer | Ferrocytochrome c C42H53FeN8O6S2 + Ferricytochrome c <-> Ferricytochrome b + Ferrocytochrome C | cytosol | - | WP_005008320.1 | -
Cytochrome b Menaquinone oxidoreductase | Menaquinol 8 [cytosol] + 2 Ferricytochrome b [cytosol] -> Menaquinone 8 [cytosol] + 2 H+ [periplasm] + 2 Ferrocytochrome c C42H53FeN8O6S2 [cytosol] | several | - | - | -
Menaquinone:FAD oxidoreductase | FADH2 + Menaquinone 8 -> FAD + Menaquinol 8 | cytosol | - | WP_005006840.1 and WP_005006853.1 and WP_005009080.1 | -

Subsystem: Energy Metabolism